SRR22360838_bin.6 (ParkinsonLab/Chicken_microbiome): Lipopolysaccharide biosynthesis
Organism: Candidatus Ureaplasma intestinipullorum
16 reactions.
The model file names no subsystems; reactions are grouped by the subsystem or pathway that their identifiers have in BiGG, VMH, KEGG or MetaCyc, so a group may be only a fragment of its pathway.

1. CTP:3-deoxy-D-manno-octulosonate cytidylyltransferase, EC 2.7.7.38
   CTP + KDO => PPi + H+ + CMP-KDO  (cytosol)

2. CMP-3-deoxy-D-manno-oct-2-ulosonate:lipid IVA 3-deoxy-D-manno-oct-2-ulosonate transferase, EC 2.4.99.12
   CMP-KDO + Lipid IV(A) => H+ + CMP + KDO-lipid IV(A)  (cytosol)

3. CMP-3-deoxy-D-manno-oct-2-ulosonate:(KDO)-lipid IVA 3-deoxy-D-manno-oct-2-ulosonate transferase, EC 2.4.99.13
   CMP-KDO + KDO-lipid IV(A) => H+ + CMP + kdo2-lipid iva  (cytosol)

4. Endotoxin Synthesis (lauroyl transferase), EC 2.3.1.-, 2.3.1.241
   kdo2-lipid iva + Dodecanoyl-ACP => ACP + Lauroyl-KDO2-lipid IV(A)  (cytosol)

5. Endotoxin Synthesis (myristoyl transferase), EC 2.3.1.-
   Myristoyl-ACP + Lauroyl-KDO2-lipid IV(A) => ACP + kdo2-lipid a  (cytosol)

6. D-glycero-beta-D-manno-heptose-7-phosphate aldose-ketose-isomerase, EC 5.3.1.28
   Sedoheptulose7-phosphate <=> D-Glycero-D-manno-heptose7-phosphate  (cytosol)

7. ATP:D-glycero-beta-D-manno-heptose 7-phosphate 1-phosphotransferase, EC 2.7.1.167
   ATP + D-Glycero-D-manno-heptose7-phosphate => H+ + ADP + D-Glycero-D-manno-heptose1-7-bisphosphate  (cytosol)

8. D-glycero-beta-D-manno-heptose 1,7-bisphosphate 7-phosphohydrolase, EC 3.1.3.82
   H2O + D-Glycero-D-manno-heptose1-7-bisphosphate => Phosphate + D-Glycero-D-manno-heptose1-phosphate  (cytosol)

9. ATP:D-glycero-beta-D-manno-heptose 1-phosphate adenylyltransferase, EC 2.7.7.70
   ATP + D-Glycero-D-manno-heptose1-phosphate <=> PPi + ADP-D-glycero-D-manno-heptose  (cytosol)

10. ADP-D-glycero-D-manno-heptose 6-epimerase, EC 5.1.3.20
   ADP-D-glycero-D-manno-heptose <=> ADP-L-glycero-D-manno-heptose  (cytosol)

11. (R)-3-Hydroxytetradecanoly-[acyl-carrier-protein]:UDP-N-acetyl-glucosamine 3-O-(3-hydroxytetradecanoyl)transferase, EC 2.3.1.129
   UDP-N-acetylglucosamine + HMA => ACP + UDP-3-O-(beta-hydroxymyristoyl)-N-acetylglucosamine  (cytosol)

12. UDP-3-O-[(3R)-3-hydroxymyristoyl]-N-acetylglucosamine amidohydrolase, EC 3.5.1.108
   H2O + UDP-3-O-(beta-hydroxymyristoyl)-N-acetylglucosamine <=> Acetate + UDP-3-O-(beta-hydroxymyristoyl)-D-glucosamine  (cytosol)

13. (3R)-3-hydroxymyristoyl-[acyl-carrier protein]:UDP-3-O-[(3R)-3-hydroxymyristoyl]-alpha-D-glucosamine N-acetyltransferase, EC 2.3.1.191
   UDP-3-O-(beta-hydroxymyristoyl)-D-glucosamine + HMA => H+ + ACP + UDP-2,3-bis(3-hydroxytetradecanoyl)glucosamine  (cytosol)

14. UDP-2,3-bis[(3R)-3-hydroxymyristoyl]-alpha-D-glucosamine 2,3-bis[(3R)-3-hydroxymyristoyl]-beta-D-glucosaminyl 1-phosphate phosphohydrolase, EC 3.6.1.54
   H2O + UDP-2,3-bis(3-hydroxytetradecanoyl)glucosamine => 2 H+ + UMP + Lipid X  (cytosol)

15. UDP-2,3-bis(3-hydroxytetradecanoyl)glucosamine:2,3-bis-(3-hydroxytetradecanoyl)-alpha-D-glucosaminyl-1-phosphate 2,3-bis(3-hydroxytetradecanoyl)-glucosaminyltransferase, EC 2.4.1.182
   UDP-2,3-bis(3-hydroxytetradecanoyl)glucosamine + Lipid X <=> UDP + Lipid A disaccharide  (cytosol)

16. ATP:2,3,2',3'-tetrakis(3-hydroxytetradecanoyl)-D-glucosaminyl-beta-D-1,6-glucosaminyl-alpha-phosphate 4-O'-phosphotransferase, EC 2.7.1.130
   ATP + Lipid A disaccharide => H+ + ADP + Lipid IV(A)  (cytosol)